Propanoate metabolism in Fusobacterium hwasookii ChDC F206
Subsystem of 1307443.5 (emmamglass/PATHGENN), a genome-scale metabolic model of Fusobacterium hwasookii ChDC F206. It holds 9 reactions and 18 genes.
The model file names no subsystems; reactions are grouped by the subsystem or pathway that their identifiers have in BiGG, VMH, KEGG or MetaCyc, so a group may be only a fragment of its pathway.
The model names genes by KEGG entries, such as meg:DKB62_04095. These are probably homologs, not this organism's own genes.

- Lactoyl-CoA <-> Acrylyl-CoA + H2O in the cytosol. Lactoyl-CoA hydro-lyase (EC 4.2.1.54), encoded by meg:DKB62_04095 or cbn:CbC4_1682.
- (2S)-propane-1,2-diol -> H2O + Propanal in the cytosol. Propane-1,2-Diol Hydro-Lyase (EC 4.2.1.28), encoded by fhw:RN87_00195 or fhw:RN87_00190 or cck:Ccar_06055 or fhw:RN87_00200.
- Propanal + NADH + H+ <-> Optal + NAD in the cytosol. Propane-1,3-diol:NAD+ 1-oxidoreductase (EC 1.1.1.1, 1.1.1.202), encoded by yel:LC20_02023 or fpei:C4N17_07375 or fne:FSDG_02021.
- Acetate + Acetoacetyl-CoA <-> Acetyl-CoA + Acetoacetate in the cytosol. Acetoacetyl-CoA:acetate CoA-transferase (EC 2.8.3.-, 2.8.3.8), encoded by fhw:RN87_00350 or fhw:RN87_00345.
- Propionate + ATP <-> ADP + Propionyl phosphate in the cytosol. ATP:propanoate phosphotransferase (EC 2.7.2.1, 2.7.2.15), encoded by fhw:RN87_08930.
- Propionyl-CoA + Phosphate <-> Propionyl phosphate + CoA in the cytosol. PTAALT-RXN (EC 2.3.1.-, 2.3.1.222, 2.3.1.8), encoded by rtg:NCTC13098_06494 or fhw:RN87_00225 or fhw:RN87_08940.
- 2-Hydroxybutyrate + NAD <-> NADH + H+ + 2-Oxobutyrate in the cytosol. 2-Hydroxybutyrate:NAD+ oxidoreductase (EC 1.1.1.27), encoded by fhw:RN87_08600.
- CoA + 2-Oxobutyrate <-> Formate + Propionyl-CoA in the cytosol. 2-Oxobutanoate formate lyase (EC 2.3.1.-, 2.3.1.54), encoded by fhw:RN87_10850.
- 1,2-Propanediol + NAD <-> L-Lactaldehyde + NADH + H+ in the cytosol. Propane-1,2-diol:NAD+ oxidoreductase (EC 1.1.1.77), encoded by fpd:CTM68_03905.